Pathway: Lysine degradation - Geobacter sulfurreducens PCA
KEGG pathway gsu00310
Organism: Geobacter sulfurreducens PCA (Prokaryotes > Bacteria > Thermodesulfobacteriota > Geobacter)
Projected from a reference pathway through KEGG orthologs, so not all of it need apply to this organism.
Class: Metabolism > Amino acid metabolism

[Reactions]
- [Dihydrolipoyllysine-residue succinyltransferase] S-glutaryldihydrolipoyllysine => Glutaryl-CoA. Glutaryl-CoA + Enzyme N6-(dihydrolipoyl)lysine <=> CoA + [Dihydrolipoyllysine-residue succinyltransferase] S-glutaryldihydrolipoyllysine (R02571, EC 2.3.1.61). Catalysed by 2-oxoglutarate dehydrogenase E2 component (dihydrolipoamide succinyltransferase): sucB (GSU2448).
- Enzyme N6-(dihydrolipoyl)lysine => Enzyme N6-(lipoyl)lysine. Enzyme N6-(dihydrolipoyl)lysine + NAD+ <=> Enzyme N6-(lipoyl)lysine + NADH + H+ (R07618, EC 1.8.1.4). Catalysed by dihydrolipoyl dehydrogenase: lpdA-1 (GSU2446), lpdA-2 (GSU2588).
- L-Lysine <=> (3S)-3,6-Diaminohexanoate (R00461, EC 5.4.3.2). Catalysed by lysine 2,3-aminomutase: yjeK (GSU1754).
